Organism: Aspergillus fumigatus Af293. Proteins placed by automatic annotation (unreviewed entries).

Sub-pathway: (S)-malate from isocitrate
Step 2 of 2: malate synthase (EC 2.3.3.9). Genes: AFUA_6G03540 (Q4WD53)
  glyoxylate + acetyl-CoA + H2O = (S)-malate + CoA + H(+) [RHEA:18181]

Pathway: glyoxylate cycle (carbohydrate metabolism) in Aspergillus fumigatus Af293.
